Ubiquinone biosynthesis in Lupinus albus

Class: Cofactor biosynthesis. Proteins placed by automatic annotation (unreviewed entries).

Member: 2-methoxy-6-polyprenyl-1,4-benzoquinol methylase (EC 2.1.1.201). Genes: COQ5 (Lalb_Chr01g0012111, A0A6A5PMQ6)
  a 2-methoxy-6-(all-trans-polyprenyl)benzene-1,4-diol + S-adenosyl-L-methionine = a 5-methoxy-2-methyl-3-(all-trans-polyprenyl)benzene-1,4-diol + S-adenosyl-L-homocysteine + H(+) [RHEA:28286]
Member: 3-demethylubiquinol 3-O-methyltransferase (EC 2.1.1.64); polyprenyldihydroxybenzoate methyltransferase (EC 2.1.1.114). Genes: COQ3 (Lalb_Chr10g0106811, A0A6A5NZF8)
  a 3-demethylubiquinol + S-adenosyl-L-methionine = a ubiquinol + S-adenosyl-L-homocysteine + H(+) [RHEA:44380]
  a 3-demethylubiquinone + S-adenosyl-L-methionine = a ubiquinone + S-adenosyl-L-homocysteine [RHEA:81215]
  a 3,4-dihydroxy-5-(all-trans-polyprenyl)benzoate + S-adenosyl-L-methionine = a 4-hydroxy-3-methoxy-5-(all-trans-polyprenyl)benzoate + S-adenosyl-L-homocysteine + H(+) [RHEA:44452]
Member: 4-hydroxybenzoate polyprenyltransferase (EC 2.5.1.39). Genes: Lalb_Chr12g0205351 (A0A6A5LYY6)
  an all-trans-polyprenyl diphosphate + 4-hydroxybenzoate = a 4-hydroxy-3-(all-trans-polyprenyl)benzoate + diphosphate [RHEA:44504]
Member: 4-hydroxy-3-methoxy-5-polyprenylbenzoate decarboxylase (EC 4.1.1.130). Genes: Lalb_Chr17g0341271 (A0A6A4P283)
  a 4-hydroxy-3-methoxy-5-(all-trans-polyprenyl)benzoate + H(+) = a 2-methoxy-6-(all-trans-polyprenyl)phenol + CO2 [RHEA:81179]
Member: 2-methoxy-6-polyprenylphenol 4-hydroxylase (EC 1.14.15.46); 4-hydroxy-3-polyprenylbenzoate 5-hydroxylase (EC 1.14.15.45). Genes: COQ6 (Lalb_Chr19g0126031, A0A6A4NEM6)
  a 2-methoxy-6-(all-trans-polyprenyl)phenol + 2 reduced [2Fe-2S]-[ferredoxin] + O2 + 2 H(+) = a 2-methoxy-6-(all-trans-polyprenyl)benzene-1,4-diol + 2 oxidized [2Fe-2S]-[ferredoxin] + H2O [RHEA:81183]
  a 4-hydroxy-3-(all-trans-polyprenyl)benzoate + 2 reduced [2Fe-2S]-[ferredoxin] + O2 + 2 H(+) = a 3,4-dihydroxy-5-(all-trans-polyprenyl)benzoate + 2 oxidized [2Fe-2S]-[ferredoxin] + H2O [RHEA:81195]
Member: 4-hydroxy-3-polyprenylbenzoate 5-hydroxylase (EC 1.14.15.45); 2-methoxy-6-polyprenylphenol 4-hydroxylase (EC 1.14.15.46). Genes: COQ6 (Lalb_Chr03g0041191, A0A6A4QWM8)
  a 4-hydroxy-3-(all-trans-polyprenyl)benzoate + 2 reduced [2Fe-2S]-[ferredoxin] + O2 + 2 H(+) = a 3,4-dihydroxy-5-(all-trans-polyprenyl)benzoate + 2 oxidized [2Fe-2S]-[ferredoxin] + H2O [RHEA:81195]
  a 2-methoxy-6-(all-trans-polyprenyl)phenol + 2 reduced [2Fe-2S]-[ferredoxin] + O2 + 2 H(+) = a 2-methoxy-6-(all-trans-polyprenyl)benzene-1,4-diol + 2 oxidized [2Fe-2S]-[ferredoxin] + H2O [RHEA:81183]
Other members. Genes: Lalb_Chr07g0181281 (A0A6A4Q6Z6), Lalb_Chr13g0299361 (A0A6A5NNA2)
